Nitrotoluene degradation in Anaeromassilibacillus sp. Marseille-P3876 (metagenomic species pangenome msp_0290)
Subsystem of Gut microbiome atlas model msp_0290, a genome-scale metabolic model of Anaeromassilibacillus sp. Marseille-P3876 (metagenomic species pangenome msp_0290). It holds 3 reactions.
The model file names no subsystems; reactions are grouped by the subsystem or pathway that their identifiers have in BiGG, VMH, KEGG or MetaCyc, so a group may be only a fragment of its pathway.

- 2 NADPH + 2 H+ + Trinitrotoluene → H2O + 2 NADP + 4-Hydroxylamino-2,6-dinitrotoluene in the cytosol. rxn07804 (EC 1.-.-.-), no gene assigned.
- 2 NADH + 2 H+ + Trinitrotoluene → H2O + 2 NAD + 4-Hydroxylamino-2,6-dinitrotoluene in the cytosol. rxn07807 (EC 1.-.-.-), no gene assigned.
- 2 NADH + 2 H+ + Trinitrotoluene ⇌ H2O + 2 NAD + 2-Hydroxylamino-4,6-dinitrotoluene in the cytosol. rxn07832 (EC 1.-.-.-), no gene assigned.